Organism: Massilia eburnea. Proteins placed by automatic annotation (unreviewed entries).

Sub-pathway: spermidine from putrescine
Step 1 of 1: spermidine synthase (EC 2.5.1.16). Genes: speE (GM658_14945, A0A6L6QIF8)
  S-adenosyl 3-(methylsulfanyl)propylamine + putrescine = S-methyl-5'-thioadenosine + spermidine + H(+) [RHEA:12721]

Pathway: spermidine biosynthesis (amine and polyamine biosynthesis) in Massilia eburnea.
